Organism: Quercus suber
Source: CorkoakCyc enzyme list, placed on PMN pathways by enzyme name (computationally predicted pathway/genome database)

Steps:
1. glycerol [out] => glycerol [in] (location: inner membrane (sensu Gram-negative Bacteria))
   no enzyme is linked to this step in the database
2. glycerol + ATP => H+ + sn-glycerol 3-phosphate + ADP (EC 2.7.1.30)
   enzyme: glycerol kinase, encoded by LOC111989882, LOC111993467, LOC112014281, LOC112000596, LOC111988387, LOC111988391
3. an electron-transfer quinone + sn-glycerol 3-phosphate [in] => an electron-transfer quinol + glycerone phosphate [in] (EC 1.1.5.3; location: inner membrane (sensu Gram-negative Bacteria))
   no enzyme is linked to this step in the database

Genes (6): LOC111989882, LOC111993467, LOC112014281, LOC112000596, LOC111988387, LOC111988391

This is the pathway glycerol degradation I

Identifier: PWY-4261
Pathway class: Glycerol Degradation
Linked pathways: glycerone phosphate -> gluconeogenesis I -> Glycolysis
Evidence in the reference record: experimental

Summary (from the reference record of this pathway):
In higher plants, the primary seed storage reserve is triacylglycerol. During seed germination, triacylglycerol is broken down to fatty acids and glycerol. Fatty acids are converted to sucrose via glyoxylate cycle to support seedling growth. Radio tracer experiments have also demonstrated that glycerol can be converted to sucrose as well. The contribution of carbon stored as glycerol is relatively small, being estimated of 5% of the total carbon. Two possible routes of glycerol catabolism have been proposed. In the first pathway, glycerol is phosphorylated to glycerol-3-phosphate by glycerol kinase, and then converted to dihydroxyacetone phosphate by glycerol-3-phosphate dehydrogenase. In the second pathway, glycerol is coverted to dihydroxyacetone by NAD-dependent glycerol dehydrogenase, and then phosphorylated to dihydroxyacetone phosphate by dihydroxyacetone kinase. The assertion of the first pathway, not the second pathway, in plants is supported by the following evidence: glycerol kinase and glycerol-3-phosphate dehydrogenase activities are detected in germinating seeds, whereas NAD-dependent glycerol dehydrogenase activity is not; the highest expression of the glycerol kinase and the FAD-dependent glycerol-3-phosphate dehydrogenase genes are detected during seed germination; the glycerol kinase mutant, gli1, of Arabidopsis is disrupted in glycerol catabolism and accumulates glycerol. It is worth noting that, in addition to the mitochondrial FAD-dependent glycerol-3-phosphate dehydrogenase, plants also have cytosolic and plastidial NAD-dependent glycerol-3-phosphate dehydrogenase that can convert glycerol-3-phosphate to dihydroxyacetone phosphate. But the NAD-dependent glycerol-3-phosphate dehydrogenase is unlikely to be involved in glycerol degradation since the equilibrium constant favors the synthesis of glycerol-3-phosphate. The product of glycerol degradation, dihydroxyacetone phosphate, can be converted to sugars via gluconeogenesis.
